Glyoxylate and dicarboxylate metabolism - Acinetobacter colistiniresistens
KEGG pathway acoi00630
Organism: Acinetobacter colistiniresistens (Prokaryotes > Bacteria > other Gammaproteobacteria > Acinetobacter)
Derived from the reference map by orthology, which does not show that the pathway is active here.
Class: Metabolism > Carbohydrate metabolism

[Glyoxylate cycle (module M00012, complete in this genome)]
Step 1: Acetyl-CoA + Oxaloacetate <=> Citrate. Citrate + CoA <=> Acetyl-CoA + H2O + Oxaloacetate (R00351, EC 2.3.3.1, 2.3.3.5). Catalysed by citrate synthase: gltA (NQU59_07665); 2-methylcitrate synthase: prpC (NQU59_02940).
Step 2: Citrate <=> cis-Aconitate. Citrate <=> cis-Aconitate + H2O (R01325, EC 4.2.1.3). Catalysed by aconitate hydratase 2 / 2-methylisocitrate dehydratase: NQU59_14225; aconitate hydratase A / 2-methylisocitrate dehydratase: acnA (NQU59_00485).
Step 3: cis-Aconitate <=> Isocitrate. Isocitrate <=> cis-Aconitate + H2O (R01900, EC 4.2.1.3). Catalysed by aconitate hydratase 2 / 2-methylisocitrate dehydratase: NQU59_14225; aconitate hydratase A / 2-methylisocitrate dehydratase: acnA.
Step 4: Isocitrate => Glyoxylate. Isocitrate <=> Succinate + Glyoxylate (R00479, EC 4.1.3.1). Catalysed by isocitrate/methylisocitrate lyase: NQU59_09505.
Step 5: Acetyl-CoA + Glyoxylate <=> (S)-Malate. (S)-Malate + CoA <=> Acetyl-CoA + H2O + Glyoxylate (R00472, EC 2.3.3.9). Catalysed by malate synthase: NQU59_13695.
Step 6: (S)-Malate <=> Oxaloacetate. (S)-Malate + NAD+ <=> Oxaloacetate + NADH + H+ (R00342, EC 1.1.1.37). Catalysed by malate dehydrogenase: NQU59_00875.

[Further reactions]
* Acetyl-CoA => Acetoacetyl-CoA. 2 Acetyl-CoA <=> CoA + Acetoacetyl-CoA (R00238, EC 2.3.1.9). Catalysed by acetyl-CoA C-acetyltransferase: NQU59_06750, NQU59_06805, NQU59_10785.
* Propanoyl-CoA => (S)-Methylmalonyl-CoA. ATP + Propanoyl-CoA + HCO3- <=> ADP + Orthophosphate + (S)-Methylmalonyl-CoA (R01859, EC 6.4.1.3). Catalysed by acetyl-CoA/propionyl-CoA/long-chain acyl-CoA carboxylase, biotin carboxylase, biotin carboxyl carrier protein: NQU59_09705.
* 2-Phosphoglycolate => Glycolate. 2-Phosphoglycolate + H2O <=> Glycolate + Orthophosphate (R01334, EC 3.1.3.18). Catalysed by phosphoglycolate phosphatase: NQU59_01240, NQU59_01945, NQU59_17735.
* Hydrogen peroxide => Oxygen. 2 Hydrogen peroxide <=> Oxygen + 2 H2O (R00009, EC 1.11.1.6). Catalysed by catalase: NQU59_01205, NQU59_03840.
* Glycine => L-Serine. 5,10-Methylenetetrahydrofolate + Glycine + H2O <=> Tetrahydrofolate + L-Serine (R00945, EC 2.1.2.1). Catalysed by glycine hydroxymethyltransferase: NQU59_14440.
* Hydroxypyruvate => D-Glycerate. D-Glycerate + NAD+ <=> Hydroxypyruvate + NADH + H+ (R01388, EC 1.1.1.81). Catalysed by glyoxylate/hydroxypyruvate/2-ketogluconate reductase: NQU59_09820.
* Hydroxypyruvate => D-Glycerate. D-Glycerate + NADP+ <=> Hydroxypyruvate + NADPH + H+ (R01392, EC 1.1.1.79, 1.1.1.81). Catalysed by glyoxylate/hydroxypyruvate/2-ketogluconate reductase: NQU59_09820.
* Glycine => Ammonia. Glycine + Tetrahydrofolate + NAD+ <=> 5,10-Methylenetetrahydrofolate + Ammonia + CO2 + NADH + H+ (R01221, EC 1.4.1.27). Catalysed by dihydrolipoyl dehydrogenase: lpdA (NQU59_07710); glycine cleavage system H protein: gcvH (NQU59_11565).
* Glycolate <=> Glyoxylate. Glycolate + NADP+ <=> Glyoxylate + NADPH + H+ (R00465, EC 1.1.1.79). Catalysed by glyoxylate/hydroxypyruvate/2-ketogluconate reductase: NQU59_09820.
* L-Glutamate => L-Glutamine. ATP + L-Glutamate + Ammonia <=> ADP + Orthophosphate + L-Glutamine (R00253, EC 6.3.1.2). Catalysed by glutamine synthetase: glnA (NQU59_09010).
* Hydroxypyruvate <=> 2-Hydroxy-3-oxopropanoate (R01394, EC 5.3.1.22). Catalysed by hydroxypyruvate isomerase: NQU59_00320.
* D-Glycerate => 2-Phospho-D-glycerate. D-Glycerate + ATP <=> 2-Phospho-D-glycerate + ADP (R08572, EC 2.7.1.165). Catalysed by glycerate 2-kinase: NQU59_15895.
* Acetate => Acetyl-CoA. ATP + Acetate + CoA <=> AMP + Diphosphate + Acetyl-CoA (R00235, EC 6.2.1.1). Catalysed by acetyl-CoA synthetase: NQU59_02830, acs (NQU59_04300).
* N-Formylderivatives => Formate. 10-Formyltetrahydrofolate + H2O <=> Formate + Tetrahydrofolate (R00944, EC 3.5.1.10). Catalysed by formyltetrahydrofolate deformylase: purU (NQU59_00975).
* meso-Tartaric acid <=> 2-Hydroxy-3-oxosuccinate. meso-Tartaric acid + NAD+ <=> 2-Hydroxy-3-oxosuccinate + NADH + H+ (R02545, EC 1.1.1.93). Catalysed by tartrate dehydrogenase/decarboxylase / D-malate dehydrogenase: NQU59_15145.
* (R,R)-Tartaric acid <=> 2-Hydroxy-3-oxosuccinate. (R,R)-Tartaric acid + NAD+ <=> 2-Hydroxy-3-oxosuccinate + NADH + H+ (R06180, EC 1.1.1.93). Catalysed by tartrate dehydrogenase/decarboxylase / D-malate dehydrogenase: NQU59_15145.

[Modules complete in this genome]
* Glyoxylate cycle (M00012)
